L-histidine biosynthesis in Gossypium darwinii

Class: Amino-acid biosynthesis. Proteins placed by automatic annotation (unreviewed entries).

Sub-pathway: L-histidine from 5-phospho-alpha-D-ribose 1-diphosphate
Step 1 of 9: ATP phosphoribosyltransferase (EC 2.4.2.17). Genes: ES288_D12G049100v1 (A0A5D2A8L5), ES288_D04G213600v1 (A0A5D2CZ28), ES288_A12G046000v1 (A0A5D2E6T5), ES288_A04G176200v1 (A0A5D2H0E4)
  1-(5-phospho-beta-D-ribosyl)-ATP + diphosphate = 5-phospho-alpha-D-ribose 1-diphosphate + ATP [RHEA:18473]
Step 2 of 9: phosphoribosyl-ATP diphosphatase (EC 3.6.1.31). Genes: ES288_D12G092100v1 (A0A5D2A7M0), ES288_D11G246900v1 (A0A5D2AN86)
  1-(5-phospho-beta-D-ribosyl)-ATP + H2O = 1-(5-phospho-beta-D-ribosyl)-5'-AMP + diphosphate + H(+) [RHEA:22828]
Step 3 of 9: phosphoribosyl-AMP cyclohydrolase (EC 3.5.4.19). Genes: ES288_D13G184400v1 (A0A5D2A0Q0), ES288_D11G297100v1 (A0A5D2AS79), ES288_D04G076100v1 (A0A5D2CU87), ES288_D02G157600v1 (A0A5D2DGK9), ES288_D01G184500v1 (A0A5D2DR96)
  1-(5-phospho-beta-D-ribosyl)-5'-AMP + H2O = 1-(5-phospho-beta-D-ribosyl)-5-[(5-phospho-beta-D-ribosylamino)methylideneamino]imidazole-4-carboxamide [RHEA:20049]
Step 3 of 9: phosphoribosyl-AMP cyclohydrolase (EC 3.5.4.19); phosphoribosyl-ATP diphosphatase (EC 3.6.1.31). Genes: ES288_D09G069300v1 (A0A5D2B6G8), ES288_D01G205000v1 (A0A5D2DSN7), ES288_A09G068600v1 (A0A5D2F6Y4)
  1-(5-phospho-beta-D-ribosyl)-5'-AMP + H2O = 1-(5-phospho-beta-D-ribosyl)-5-[(5-phospho-beta-D-ribosylamino)methylideneamino]imidazole-4-carboxamide [RHEA:20049]
  1-(5-phospho-beta-D-ribosyl)-ATP + H2O = 1-(5-phospho-beta-D-ribosyl)-5'-AMP + diphosphate + H(+) [RHEA:22828]
Step 4 of 9: 1-(5-phosphoribosyl)-5-[(5-phosphoribosylamino)methylideneamino]imidazole-4-carboxamide isomerase (EC 5.3.1.16). Genes: ES288_D04G122700v1 (A0A5D2CVR2), ES288_A04G089800v1 (A0A5D2GVW9)
  1-(5-phospho-beta-D-ribosyl)-5-[(5-phospho-beta-D-ribosylamino)methylideneamino]imidazole-4-carboxamide = 5-[(5-phospho-1-deoxy-D-ribulos-1-ylimino)methylamino]-1-(5-phospho-beta-D-ribosyl)imidazole-4-carboxamide [RHEA:15469]
Step 5 of 9: imidazole glycerol-phosphate synthase (EC 4.3.2.10); glutaminase (EC 3.5.1.2). Genes: ES288_D11G077900v1 (A0A5D2ALQ1), ES288_D10G225500v1 (A0A5D2B2L0), ES288_A11G078200v1 (A0A5D2EIV9), ES288_A10G216700v1 (A0A5D2F0X2)
  5-[(5-phospho-1-deoxy-D-ribulos-1-ylimino)methylamino]-1-(5-phospho-beta-D-ribosyl)imidazole-4-carboxamide + L-glutamine = D-erythro-1-(imidazol-4-yl)glycerol 3-phosphate + 5-amino-1-(5-phospho-beta-D-ribosyl)imidazole-4-carboxamide + L-glutamate + H(+) [RHEA:24793]
  L-glutamine + H2O = L-glutamate + NH4(+) [RHEA:15889]
Step 6 of 9: imidazoleglycerol-phosphate dehydratase (EC 4.2.1.19). Genes: ES288_D09G256400v1 (A0A5D2BGL2), ES288_A09G255200v1 (A0A5D2FEY8)
  D-erythro-1-(imidazol-4-yl)glycerol 3-phosphate = 3-(imidazol-4-yl)-2-oxopropyl phosphate + H2O [RHEA:11040]
Step 8 of 9: histidinol-phosphatase (EC 3.1.3.15). Genes: ES288_D02G268500v1 (A0A5D2DJ58), ES288_A03G238100v1 (A0A5D2H7S9)
  L-histidinol phosphate + H2O = L-histidinol + phosphate [RHEA:14465]
Step 9 of 9: histidinol dehydrogenase (EC 1.1.1.23). Genes: ES288_D13G157700v1 (A0A5D1ZZ84), ES288_A13G149700v1 (A0A5D2E082)
  L-histidinol + 2 NAD(+) + H2O = L-histidine + 2 NADH + 3 H(+) [RHEA:20641]
